Fatty acid degradation - Lagopus muta (rock ptarmigan)
KEGG pathway lmut00071
Organism: Lagopus muta (rock ptarmigan) (Eukaryotes > Animals > Birds > Galliformes)
Derived from the reference map by orthology, which does not show that the pathway is active here.
Class: Metabolism > Lipid metabolism

[beta-Oxidation (module M00087, complete in this genome)]
1. Palmitoyl-CoA => trans-Hexadec-2-enoyl-CoA. Palmitoyl-CoA + FAD <=> trans-Hexadec-2-enoyl-CoA + FADH2 (R01279, EC 1.3.3.6, 1.3.8.8). Catalysed by acyl-CoA oxidase: ACOX3 (125692763), ACOX1 (125702017); long-chain-acyl-CoA dehydrogenase: ACADL (125697112).
2. trans-Hexadec-2-enoyl-CoA <=> (S)-3-Hydroxyhexadecanoyl-CoA. (S)-3-Hydroxyhexadecanoyl-CoA <=> trans-Hexadec-2-enoyl-CoA + H2O (R04738, EC 4.2.1.17). Catalysed by enoyl-CoA hydratase: ECHS1 (125693792); enoyl-CoA hydratase / 3-hydroxyacyl-CoA dehydrogenase / 3,2-trans-enoyl-CoA isomerase: EHHADH (125697493); enoyl-CoA hydratase / long-chain 3-hydroxyacyl-CoA dehydrogenase: HADHA (125689763).
3. (S)-3-Hydroxyhexadecanoyl-CoA <=> 3-Oxopalmitoyl-CoA. (S)-3-Hydroxyhexadecanoyl-CoA + NAD+ <=> 3-Oxopalmitoyl-CoA + NADH + H+ (R04737, EC 1.1.1.211, 1.1.1.35). Catalysed by 3-hydroxyacyl-CoA dehydrogenase: HADH (125692249); enoyl-CoA hydratase / 3-hydroxyacyl-CoA dehydrogenase / 3,2-trans-enoyl-CoA isomerase: EHHADH; enoyl-CoA hydratase / long-chain 3-hydroxyacyl-CoA dehydrogenase: HADHA.
4. 3-Oxopalmitoyl-CoA <=> Tetradecanoyl-CoA + Acetyl-CoA. Tetradecanoyl-CoA + Acetyl-CoA <=> CoA + 3-Oxopalmitoyl-CoA (R03991, EC 2.3.1.16). Catalysed by acetyl-CoA acyltransferase 2: ACAA2 (125686959); acetyl-CoA acyltransferase: HADHB (125689789); acetyl-CoA acyltransferase 1: ACAA1 (125695839).
5. Tetradecanoyl-CoA => trans-Tetradec-2-enoyl-CoA. Tetradecanoyl-CoA + FAD <=> trans-Tetradec-2-enoyl-CoA + FADH2 (R03990, EC 1.3.3.6, 1.3.8.8). Catalysed by acyl-CoA oxidase: ACOX3, ACOX1; long-chain-acyl-CoA dehydrogenase: ACADL.
6. trans-Tetradec-2-enoyl-CoA <=> (S)-3-Hydroxytetradecanoyl-CoA. (S)-3-Hydroxytetradecanoyl-CoA <=> trans-Tetradec-2-enoyl-CoA + H2O (R04740, EC 4.2.1.17). Catalysed by enoyl-CoA hydratase: ECHS1; enoyl-CoA hydratase / 3-hydroxyacyl-CoA dehydrogenase / 3,2-trans-enoyl-CoA isomerase: EHHADH; enoyl-CoA hydratase / long-chain 3-hydroxyacyl-CoA dehydrogenase: HADHA.
7. (S)-3-Hydroxytetradecanoyl-CoA <=> 3-Oxotetradecanoyl-CoA. (S)-3-Hydroxytetradecanoyl-CoA + NAD+ <=> 3-Oxotetradecanoyl-CoA + NADH (R04739, EC 1.1.1.211, 1.1.1.35). Catalysed by 3-hydroxyacyl-CoA dehydrogenase: HADH; enoyl-CoA hydratase / 3-hydroxyacyl-CoA dehydrogenase / 3,2-trans-enoyl-CoA isomerase: EHHADH; enoyl-CoA hydratase / long-chain 3-hydroxyacyl-CoA dehydrogenase: HADHA.
8. 3-Oxotetradecanoyl-CoA <=> Lauroyl-CoA + Acetyl-CoA. Lauroyl-CoA + Acetyl-CoA <=> CoA + 3-Oxotetradecanoyl-CoA (R03858, EC 2.3.1.16). Catalysed by acetyl-CoA acyltransferase 2: ACAA2; acetyl-CoA acyltransferase: HADHB; acetyl-CoA acyltransferase 1: ACAA1.
9. Lauroyl-CoA => 2-trans-Dodecenoyl-CoA. Lauroyl-CoA + FAD <=> 2-trans-Dodecenoyl-CoA + FADH2 (R03857, EC 1.3.3.6, 1.3.8.8). Catalysed by acyl-CoA oxidase: ACOX3, ACOX1; long-chain-acyl-CoA dehydrogenase: ACADL.
10. 2-trans-Dodecenoyl-CoA <=> (S)-3-Hydroxydodecanoyl-CoA. (S)-3-Hydroxydodecanoyl-CoA <=> 2-trans-Dodecenoyl-CoA + H2O (R04170, EC 4.2.1.17). Catalysed by enoyl-CoA hydratase: ECHS1; enoyl-CoA hydratase / 3-hydroxyacyl-CoA dehydrogenase / 3,2-trans-enoyl-CoA isomerase: EHHADH; enoyl-CoA hydratase / long-chain 3-hydroxyacyl-CoA dehydrogenase: HADHA.
11. (S)-3-Hydroxydodecanoyl-CoA <=> 3-Oxododecanoyl-CoA. (S)-3-Hydroxydodecanoyl-CoA + NAD+ <=> 3-Oxododecanoyl-CoA + NADH + H+ (R04741, EC 1.1.1.211, 1.1.1.35). Catalysed by 3-hydroxyacyl-CoA dehydrogenase: HADH; enoyl-CoA hydratase / 3-hydroxyacyl-CoA dehydrogenase / 3,2-trans-enoyl-CoA isomerase: EHHADH; enoyl-CoA hydratase / long-chain 3-hydroxyacyl-CoA dehydrogenase: HADHA.
12. 3-Oxododecanoyl-CoA <=> Decanoyl-CoA + Acetyl-CoA. Decanoyl-CoA + Acetyl-CoA <=> CoA + 3-Oxododecanoyl-CoA (R04742, EC 2.3.1.16). Catalysed by acetyl-CoA acyltransferase 2: ACAA2; acetyl-CoA acyltransferase: HADHB; acetyl-CoA acyltransferase 1: ACAA1.
13. Decanoyl-CoA => trans-Dec-2-enoyl-CoA. Decanoyl-CoA + FAD <=> trans-Dec-2-enoyl-CoA + FADH2 (R04754, EC 1.3.3.6, 1.3.8.8). Catalysed by acyl-CoA oxidase: ACOX3, ACOX1; long-chain-acyl-CoA dehydrogenase: ACADL.
14. trans-Dec-2-enoyl-CoA <=> (S)-Hydroxydecanoyl-CoA. (S)-Hydroxydecanoyl-CoA <=> trans-Dec-2-enoyl-CoA + H2O (R04744, EC 4.2.1.17). Catalysed by enoyl-CoA hydratase: ECHS1; enoyl-CoA hydratase / 3-hydroxyacyl-CoA dehydrogenase / 3,2-trans-enoyl-CoA isomerase: EHHADH; enoyl-CoA hydratase / long-chain 3-hydroxyacyl-CoA dehydrogenase: HADHA.
15. (S)-Hydroxydecanoyl-CoA <=> 3-Oxodecanoyl-CoA. (S)-Hydroxydecanoyl-CoA + NAD+ <=> 3-Oxodecanoyl-CoA + NADH + H+ (R04743, EC 1.1.1.211, 1.1.1.35). Catalysed by 3-hydroxyacyl-CoA dehydrogenase: HADH; enoyl-CoA hydratase / 3-hydroxyacyl-CoA dehydrogenase / 3,2-trans-enoyl-CoA isomerase: EHHADH; enoyl-CoA hydratase / long-chain 3-hydroxyacyl-CoA dehydrogenase: HADHA.
16. 3-Oxodecanoyl-CoA <=> Octanoyl-CoA + Acetyl-CoA. Octanoyl-CoA + Acetyl-CoA <=> CoA + 3-Oxodecanoyl-CoA (R03778, EC 2.3.1.16). Catalysed by acetyl-CoA acyltransferase 2: ACAA2; acetyl-CoA acyltransferase: HADHB; acetyl-CoA acyltransferase 1: ACAA1.
17. Octanoyl-CoA => trans-Oct-2-enoyl-CoA. Octanoyl-CoA + FAD <=> trans-Oct-2-enoyl-CoA + FADH2 (R03777, EC 1.3.3.6, 1.3.8.8). Catalysed by acyl-CoA oxidase: ACOX3, ACOX1; long-chain-acyl-CoA dehydrogenase: ACADL.
18. trans-Oct-2-enoyl-CoA <=> (S)-3-Hydroxyoctanoyl-CoA. (S)-3-Hydroxyoctanoyl-CoA <=> trans-Oct-2-enoyl-CoA + H2O (R04746, EC 4.2.1.17). Catalysed by enoyl-CoA hydratase: ECHS1; enoyl-CoA hydratase / 3-hydroxyacyl-CoA dehydrogenase / 3,2-trans-enoyl-CoA isomerase: EHHADH; enoyl-CoA hydratase / long-chain 3-hydroxyacyl-CoA dehydrogenase: HADHA.
19. (S)-3-Hydroxyoctanoyl-CoA <=> 3-Oxooctanoyl-CoA. (S)-3-Hydroxyoctanoyl-CoA + NAD+ <=> 3-Oxooctanoyl-CoA + NADH + H+ (R04745, EC 1.1.1.211, 1.1.1.35). Catalysed by 3-hydroxyacyl-CoA dehydrogenase: HADH; enoyl-CoA hydratase / 3-hydroxyacyl-CoA dehydrogenase / 3,2-trans-enoyl-CoA isomerase: EHHADH; enoyl-CoA hydratase / long-chain 3-hydroxyacyl-CoA dehydrogenase: HADHA.
20. 3-Oxooctanoyl-CoA <=> Hexanoyl-CoA + Acetyl-CoA. Hexanoyl-CoA + Acetyl-CoA <=> CoA + 3-Oxooctanoyl-CoA (R04747, EC 2.3.1.16). Catalysed by acetyl-CoA acyltransferase 2: ACAA2; acetyl-CoA acyltransferase: HADHB; acetyl-CoA acyltransferase 1: ACAA1.
21. Hexanoyl-CoA => trans-Hex-2-enoyl-CoA. Hexanoyl-CoA + FAD <=> trans-Hex-2-enoyl-CoA + FADH2 (R04751, EC 1.3.3.6, 1.3.8.1, 1.3.8.5, 1.3.8.8). Catalysed by acyl-CoA oxidase: ACOX3, ACOX1; butyryl-CoA dehydrogenase: ACADS (125701916); long-chain-acyl-CoA dehydrogenase: ACADL; short-chain 2-methylacyl-CoA dehydrogenase: ACADSB (125693333).
22. trans-Hex-2-enoyl-CoA <=> (S)-Hydroxyhexanoyl-CoA. (S)-Hydroxyhexanoyl-CoA <=> trans-Hex-2-enoyl-CoA + H2O (R04749, EC 4.2.1.17). Catalysed by enoyl-CoA hydratase: ECHS1; enoyl-CoA hydratase / 3-hydroxyacyl-CoA dehydrogenase / 3,2-trans-enoyl-CoA isomerase: EHHADH; enoyl-CoA hydratase / long-chain 3-hydroxyacyl-CoA dehydrogenase: HADHA.
23. (S)-Hydroxyhexanoyl-CoA <=> 3-Oxohexanoyl-CoA. (S)-Hydroxyhexanoyl-CoA + NAD+ <=> 3-Oxohexanoyl-CoA + NADH + H+ (R04748, EC 1.1.1.211, 1.1.1.35). Catalysed by 3-hydroxyacyl-CoA dehydrogenase: HADH; enoyl-CoA hydratase / 3-hydroxyacyl-CoA dehydrogenase / 3,2-trans-enoyl-CoA isomerase: EHHADH; enoyl-CoA hydratase / long-chain 3-hydroxyacyl-CoA dehydrogenase: HADHA.
24. 3-Oxohexanoyl-CoA <=> Butanoyl-CoA + Acetyl-CoA. Acetyl-CoA + Butanoyl-CoA <=> CoA + 3-Oxohexanoyl-CoA (R01177, EC 2.3.1.16, 2.3.1.9). Catalysed by acetyl-CoA C-acetyltransferase: ACAT1 (125688847), ACAT2 (125689106); acetyl-CoA acyltransferase 2: ACAA2; acetyl-CoA acyltransferase: HADHB; acetyl-CoA acyltransferase 1: ACAA1.
25. Butanoyl-CoA => Crotonoyl-CoA. Butanoyl-CoA + FAD <=> FADH2 + Crotonoyl-CoA (R01175, EC 1.3.3.6, 1.3.8.1). Catalysed by acyl-CoA oxidase: ACOX3, ACOX1; butyryl-CoA dehydrogenase: ACADS; short-chain 2-methylacyl-CoA dehydrogenase: ACADSB.
26. Crotonoyl-CoA <=> (S)-3-Hydroxybutanoyl-CoA. (S)-3-Hydroxybutanoyl-CoA <=> Crotonoyl-CoA + H2O (R03026, EC 4.2.1.17). Catalysed by enoyl-CoA hydratase: ECHS1; enoyl-CoA hydratase / 3-hydroxyacyl-CoA dehydrogenase / 3,2-trans-enoyl-CoA isomerase: EHHADH; enoyl-CoA hydratase / long-chain 3-hydroxyacyl-CoA dehydrogenase: HADHA.
27. (S)-3-Hydroxybutanoyl-CoA <=> Acetoacetyl-CoA. (S)-3-Hydroxybutanoyl-CoA + NAD+ <=> Acetoacetyl-CoA + NADH + H+ (R01975, EC 1.1.1.35). Catalysed by 3-hydroxyacyl-CoA dehydrogenase: HADH; enoyl-CoA hydratase / 3-hydroxyacyl-CoA dehydrogenase / 3,2-trans-enoyl-CoA isomerase: EHHADH.
28. Acetoacetyl-CoA <=> Acetyl-CoA. 2 Acetyl-CoA <=> CoA + Acetoacetyl-CoA (R00238, EC 2.3.1.16, 2.3.1.9). Catalysed by acetyl-CoA C-acetyltransferase: ACAT1, ACAT2; acetyl-CoA acyltransferase 2: ACAA2; acetyl-CoA acyltransferase: HADHB; acetyl-CoA acyltransferase 1: ACAA1.

[Further reactions]
  Hexadecanoic acid <=> Palmitoyl-CoA. ATP + Hexadecanoic acid + CoA <=> AMP + Palmitoyl-CoA + Diphosphate (R01280, EC 6.2.1.3). Catalysed by long-chain-fatty-acid---CoA ligase: ACSL1 (125692756), ACSL5 (125693545), ACSL3 (125697874), ACSL4 (125699569), ACSL6 (125700059); long-chain-fatty-acid---CoA ligase: ACSBG2 (125685115), ACSBG1 (125697965).
  L-Palmitoylcarnitine => Palmitoyl-CoA. Palmitoyl-CoA + L-Carnitine <=> CoA + L-Palmitoylcarnitine (R01923, EC 2.3.1.21). Catalysed by carnitine O-palmitoyltransferase 1, liver isoform: CPT1A (125695373); carnitine O-palmitoyltransferase 2: CPT2 (125693112).
  cis,cis-3,6-Dodecadienoyl-CoA <=> trans,cis-Lauro-2,6-dienoyl-CoA (R04756, EC 5.3.3.8). Catalysed by enoyl-CoA hydratase / 3-hydroxyacyl-CoA dehydrogenase / 3,2-trans-enoyl-CoA isomerase: EHHADH; Delta3-Delta2-enoyl-CoA isomerase: ECI1 (125700930); Delta3-Delta2-enoyl-CoA isomerase: ECI2 (125690304).
  Primary alcohol <=> Aldehyde. Primary alcohol + NAD+ <=> Aldehyde + NADH + H+ (R00623, EC 1.1.1.1). Catalysed by S-(hydroxymethyl)glutathione dehydrogenase / alcohol dehydrogenase: 125691662; alcohol dehydrogenase 1/7: 125691657, 125691659, 125691660, 125691663.
  Aldehyde <=> Fatty acid. Aldehyde + NAD+ + H2O <=> Fatty acid + NADH + H+ (R00631, EC 1.2.1.3). Catalysed by aldehyde dehydrogenase (NAD+): ALDH2 (125701612), ALDH3A2 (125702995); aldehyde dehydrogenase family 9 member A1: ALDH9A1 (125693339); aldehyde dehydrogenase family 7 member A1: ALDH7A1 (125687178).
  Fatty acid => omega-Hydroxy fatty acid. Fatty acid + Oxygen + [Reduced NADPH---hemoprotein reductase] <=> omega-Hydroxy fatty acid + [Oxidized NADPH---hemoprotein reductase] + H2O (R01348, EC 1.14.14.80). Catalysed by long-chain fatty acid omega-monooxygenase: 125692192.

[Modules complete in this genome]
  beta-Oxidation, acyl-CoA synthesis (M00086)
  beta-Oxidation (M00087)
